FAD biosynthesis in Geoglobus ahangari

Class: Cofactor biosynthesis. Proteins placed by automatic annotation (unreviewed entries).

Sub-pathway: FAD from FMN
Step 1 of 1: FAD synthase (EC 2.7.7.2). Genes: ribL (GAH_01102, A0A0F7IHW8)
  FMN + ATP + H(+) = FAD + diphosphate [RHEA:17237]
